A KEGG organism pathway
Organism: Cryobacterium sp. LW097 (Prokaryotes > Bacteria > Actinomycetota > Cryobacterium)
Derived from the reference map by orthology, which does not show that the pathway is active here.

## Reactions
  L-Alanine <=> D-Alanine (R00401, EC 5.1.1.1). Catalysed by alanine racemase: alr (B7495_14125).
  D-Alanine => D-Alanyl-D-alanine. ATP + 2 D-Alanine <=> ADP + Orthophosphate + D-Alanyl-D-alanine (R01150, EC 6.3.2.4). Catalysed by D-alanine-D-alanine ligase: B7495_10420, B7495_17790.
  D-Glutamine => D-Glutamate. D-Glutamine + H2O <=> D-Glutamate + Ammonia (R01579, EC 3.5.1.2). Catalysed by glutaminase: glsA (B7495_00905); phosphoribosylformylglycinamidine synthase subunit PurQ / glutaminase: B7495_15590.
  D-Glutamate => UDP-N-acetylmuramoyl-L-alanyl-D-glutamate. ATP + UDP-N-acetylmuramoyl-L-alanine + D-Glutamate <=> ADP + Orthophosphate + UDP-N-acetylmuramoyl-L-alanyl-D-glutamate (R02783, EC 6.3.2.9). Catalysed by UDP-N-acetylmuramoylalanine--D-glutamate ligase: B7495_07700.
  L-Glutamate <=> D-Glutamate (R00260, EC 5.1.1.3). Catalysed by glutamate racemase: B7495_04670.
  LL-2,6-Diaminoheptanedioate <=> meso-2,6-Diaminoheptanedioate (R02735, EC 5.1.1.7). Catalysed by diaminopimelate epimerase: B7495_05705.
  meso-2,6-Diaminoheptanedioate => L-Lysine. meso-2,6-Diaminoheptanedioate <=> L-Lysine + CO2 (R00451, EC 4.1.1.20). Catalysed by diaminopimelate decarboxylase: lysA (B7495_04000).

This pathway is D-Amino acid metabolism - Cryobacterium sp. LW097.
KEGG pathway cry00470
Class: Metabolism > Metabolism of other amino acids
